# Carbohydrate metabolism > oligosaccharide metabolism > alpha-galactosidase (AGAL)

Organism: Spirodela polyrhiza
Source: MapMan bin assignment (MapMan store resource 545)

Genes assigned to this bin (3):
- spipo16g0033600
- spipo1g0040800
- spipo3g0002900

Identifier: 3.4.6
Parent bin: Carbohydrate metabolism > oligosaccharide metabolism
